Organism: Setaria viridis
Source: MapMan bin assignment (PLAZA 5.0)

Nucleocytoplasmic transport (79):
- LOC117835957 (nuclear pore complex protein NUP96)
- LOC117864516 (nuclear pore complex protein NUP160)
- LOC117851307 (importin beta-like SAD2)
- LOC117856729 (importin subunit alpha-1a)
- LOC117844931 (exportin-T)
- LOC117856796 (protein HASTY 1)
- LOC117858233 (protein CPR-5)
- LOC117863457 (aladin)
- LOC117838926 (uncharacterized LOC117838926)
- LOC117839411 (ran-binding protein 1 homolog b)
- LOC117837637 (nuclear pore complex protein NUP155)
- LOC117857018 (GTP-binding nuclear protein Ran-2)
- LOC117848500 (ran-binding protein 1 homolog b)
- LOC117848769 (uncharacterized LOC117848769)
- Sevir.5G006650
- LOC117851886 (uncharacterized LOC117851886)
- LOC117848770 (nuclear pore complex protein NUP50B)
- LOC117836507 (nuclear pore complex protein NUP93A)
- LOC117863483 (nuclear pore complex protein NUP98A)
- LOC117837770 (nuclear pore complex protein NUP133)
- LOC117838029 (E3 ubiquitin-protein ligase HOS1)
- LOC117833326 (nuclear pore complex protein NUP107)
- LOC117838399 (uncharacterized LOC117838399)
- LOC117858154 (nuclear pore complex protein NUP85)
- LOC117855243 (uncharacterized LOC117855243)
- LOC117848190 (GTP-binding nuclear protein Ran-2)
- Sevir.8G003800
- LOC117837505 (transportin MOS14)
- LOC117845130 (nuclear pore complex protein NUP50A)
- LOC117833494 (uncharacterized LOC117833494)
- LOC117839539 (protein CPR-5)
- LOC117858284 (nuclear pore complex protein NUP35)
- LOC117863966 (importin subunit beta-1)
- LOC117855614 (nuclear pore complex protein NUP96)
- LOC117834745 (nuclear pore complex protein NUP98A)
- LOC117833139 (uncharacterized LOC117833139)
- LOC117856703 (importin subunit alpha-2)
- Sevir.9G062100
- LOC117856914 (protein SEH1)
- LOC117833300 (aladin)
- LOC117845738 (nuclear transport factor 2)
- LOC117860484 (nuclear transport factor 2)
- LOC117838355 (uncharacterized LOC117838355)
- LOC117865634 (nuclear pore complex protein NUP88)
- LOC117846045 (nuclear pore complex protein GP210)
- LOC117839168 (RAN GTPase-activating protein 2)
- LOC117835014 (uncharacterized LOC117835014)
- LOC117857674 (RAN GTPase-activating protein 2)
- LOC117840732 (exportin-2)
- LOC117847064 (importin subunit beta-1)
- LOC117843722 (uncharacterized LOC117843722)
- LOC117863816 (uncharacterized LOC117863816)
- LOC117850250 (protein RAE1)
- LOC117857540 (GTP-binding nuclear protein Ran-1)
- LOC117851213 (zinc finger CCCH domain-containing protein 46)
- LOC117845103 (nuclear pore complex protein NUP98A)
- LOC117833132 (uncharacterized LOC117833132)
- LOC117860435 (nuclear pore complex protein NUP43)
- LOC117851723 (GTP-binding nuclear protein Ran-3)
- LOC117847497 (importin subunit beta-1)
- LOC117837589 (nuclear-pore anchor)
- LOC117864087 (importin subunit alpha-1b)
- LOC117846963 (RAN GTPase-activating protein 2)
- LOC117863913 (nuclear pore complex protein NUP155)
- LOC117837382 (uncharacterized LOC117837382)
- LOC117848964 (transportin-1)
- Sevir.3G179300
- LOC117855669 (nuclear transport factor 2B)
- LOC117845147 (importin subunit alpha-4)
- LOC117863669 (importin beta-like SAD2)
- LOC117840896 (protein EXPORTIN 1A)
- LOC117854999 (importin subunit alpha-1b)
- LOC117843574 (nuclear pore complex protein NUP58)
- LOC117844650 (protein EXPORTIN 1A)
- LOC117843805 (nuclear pore complex protein NUP214)
- LOC117845029 (uncharacterized LOC117845029)
- LOC117843840 (nuclear pore complex protein NUP54)
- LOC117859257 (protein RAE1)
- LOC117844184 (nuclear pore complex protein NUP205)

MapMan bin: Protein translocation > nucleus
Identifier: 23.5
Parent bin: Protein translocation
Child terms with annotated genes: Protein translocation > nucleus > nucleocytoplasmic transport (79)
